Organism: Bacteroides stercoris ATCC 43183
Category: Metabolite Pathway / Metabolic
Propagated by homology from SMP0002073

Description
The pathway begins with the introduction of deoxycytidine into the cytosol, either through a nupG symporter or a nupC symporter. Once inside it is deaminated when reacting with a water molecule, a hydrogen ion and a deoxycytidine deaminase resulting in the release of an ammonium and a deoxyuridine. Deoxyuridine can also be imported through a nupG symporter or a nupC symporter. Deoxyuridine can react with an ATP through a deoxyuridine kinase resulting in the release of a ADP , a hydrogen ion and a dUMP. Deoxyuridine can also react with a phosphate through a uracil phosphorylase resulting in the release of a uracil and a deoxy-alpha-D-ribose 1-phosphate. This compound in turn reacts with a thymine through a thymidine phosphorylase resulting in the release of a phosphate and a thymidine. Thymidine in turn reacts with an ATP through a thymidine kinase resulting in a release of an ADP, a hydrogen ion and a dTMP

Proteins
Transporter; Thymidine kinase; Cytidine deaminase

Genes in the diagram
BACSTE_01455, BACSTE_03522, tdk, BACSTE_01532, BACSTE_00541

Compounds and other labels in the diagram
5-Thymidylic acid; Adenosine diphosphate; Adenosine triphosphate; Ammonium; Deoxycytidine; Deoxyribose 1-phosphate; Deoxyuridine; Hydrogen Ion; Magnesium; Phosphate; Thymidine; Thymine; Uracil; Water

Reactions among these elements
1. Thymidine + Adenosine triphosphate => 5-Thymidylic acid + Adenosine diphosphate + Hydrogen Ion; enzyme: thymidine kinase
2. Deoxycytidine + Water + Hydrogen Ion => Ammonium + Deoxyuridine; enzyme: cytidine deaminase
3. Deoxyuridine + Adenosine triphosphate => dUMP + Adenosine diphosphate; enzyme: thymidine kinase

Pathway: Salvage Pathways of Pyrimidine Deoxyribonucleotides (SMP0475085)